Organism: Gossypium hirsutum
Source: MapMan bin assignment (PLAZA 5.0)

Monolignol biosynthesis (66):
Gohir.D04G182200 Gohir.A12G021900 Gohir.A01G126300 Gohir.D13G040400 Gohir.A09G040800 Gohir.D08G116900 Gohir.A03G188300 Gohir.D06G069400 Gohir.A12G258400 Gohir.D09G171200 Gohir.A03G186100 Gohir.A09G174200 Gohir.D01G187500 Gohir.D13G000100 Gohir.D05G120800 Gohir.D04G161800 Gohir.A08G023216 Gohir.D12G259700 Gohir.A01G189400 Gohir.D12G246900 Gohir.A02G124500 Gohir.A05G117700 Gohir.D13G187300 Gohir.D04G182500 Gohir.A11G042675
Gohir.D03G065200 Gohir.A12G246200 Gohir.D04G182050 Gohir.A12G087400 Gohir.A13G001600 Gohir.A04G139300 Gohir.D12G022400 Gohir.D08G265700 Gohir.D08G034000 Gohir.A06G070800 Gohir.D01G113900 Gohir.A13G179200 Gohir.D08G123050 Gohir.A05G004900 Gohir.A08G023416 Gohir.A04G139200 Gohir.A04G120300 Gohir.D11G186100 Gohir.A13G041700 Gohir.A08G023408 Gohir.A05G119800 Gohir.A08G105100 Gohir.D12G085600 Gohir.D05G221900 Gohir.D04G182300
Gohir.A01G197300 Gohir.D12G023500 Gohir.D09G041700 Gohir.A08G244800 Gohir.D05G005800 Gohir.A12G022900 Gohir.D11G203600 Gohir.D05G118600 Gohir.A13G030800 Gohir.D11G046200 Gohir.D01G180200 Gohir.A11G178300 Gohir.D10G090800 Gohir.A05G219300 Gohir.D13G028800 Gohir.A10G097400

Monolignol conjugation and polymerization (41):
Gohir.A01G221751, Gohir.A01G225600, Gohir.A03G044300, Gohir.A03G044350, Gohir.A03G044450, Gohir.A03G049300, Gohir.A05G090300, Gohir.A05G099400, Gohir.A05G099750, Gohir.A05G190300, Gohir.A05G303700, Gohir.A09G154700, Gohir.A10G229200, Gohir.A11G042900, Gohir.A11G181300, Gohir.A11G327400, Gohir.A11G327600, Gohir.A11G328800, Gohir.A13G023700, Gohir.A13G227100, Gohir.D01G211300, Gohir.D01G215300, Gohir.D03G118100, Gohir.D03G123100, Gohir.D03G123200,
Gohir.D04G128900, Gohir.D05G091300, Gohir.D05G099300, Gohir.D05G193700, Gohir.D05G302700, Gohir.D09G150200, Gohir.D10G243200, Gohir.D11G046400, Gohir.D11G060500, Gohir.D11G109000, Gohir.D11G187800, Gohir.D11G346300, Gohir.D11G347800, Gohir.D13G019300, Gohir.D13G022700, Gohir.D13G232400

Monolignol glycosylation and deglycosylation (11):
Gohir.D06G152701, Gohir.A10G014500, Gohir.D10G014500, Gohir.D10G014400, Gohir.D13G149600, Gohir.A13G144800, Gohir.A10G014300, Gohir.A06G147000, Gohir.D06G152800, Gohir.A06G146900, Gohir.D10G014300

MapMan bin: Cell wall organisation > lignin
Identifier: 21.6
Parent bin: Cell wall organisation
Child terms with annotated genes: Cell wall organisation > lignin > monolignol biosynthesis (66); Cell wall organisation > lignin > monolignol conjugation and polymerization (41); Cell wall organisation > lignin > monolignol glycosylation and deglycosylation (11)
